Phosphatidylethanolamine biosynthesis in Streptomyces asoensis

Class: Phospholipid metabolism. Proteins placed by automatic annotation (unreviewed entries).

Sub-pathway: phosphatidylethanolamine from CDP-diacylglycerol
Step 2 of 2: phosphatidylserine decarboxylase (EC 4.1.1.65). Genes: psd (G9272_35975, A0A6M4X049)
  a 1,2-diacyl-sn-glycero-3-phospho-L-serine + H(+) = a 1,2-diacyl-sn-glycero-3-phosphoethanolamine + CO2 [RHEA:20828]
